A KEGG organism pathway
Organism: Phasianus colchicus (Ring-necked pheasant) (Eukaryotes > Animals > Birds > Galliformes)
Projected from a reference pathway through KEGG orthologs, so not all of it need apply to this organism.

Genes
PSMD3 (116233647): 26S proteasome non-ATPase regulatory subunit 3 [K03033]
PSMD9 (116228608): 26S proteasome non-ATPase regulatory subunit 9 [K06693]
PSMD12 (116232462): 26S proteasome non-ATPase regulatory subunit 12 isoform X1 [K03035]
PSMD11 (116233850): 26S proteasome non-ATPase regulatory subunit 11 [K03036]
PSMD6 (116237226): 26S proteasome non-ATPase regulatory subunit 6 [K03037]
PSMD7 (116243692): 26S proteasome non-ATPase regulatory subunit 7 [K03038]
PSMD13 (116237926): 26S proteasome non-ATPase regulatory subunit 13 [K03039]
PSMD14 (116232923): 26S proteasome non-ATPase regulatory subunit 14 isoform X1 [K03030]
SEM1 (116243261): 26S proteasome complex subunit SEM1 [K10881]
PSMD4 (116238421): 26S proteasome non-ATPase regulatory subunit 4 [K03029]
PSMD2 (116235399): 26S proteasome non-ATPase regulatory subunit 2 isoform X1 [K03028]
PSMD1 (116235370): 26S proteasome non-ATPase regulatory subunit 1 [K03032]
ADRM1 (116227054): proteasomal ubiquitin receptor ADRM1 [K06691]
PSMC2 (116230475): 26S proteasome regulatory subunit 7 [K03061]
PSMC1 (116228918): 26S proteasome regulatory subunit 4 isoform X1 [K03062]
PSMC5 (116233833): 26S proteasome regulatory subunit 8 [K03066]
PSMC6 (116234605): 26S proteasome regulatory subunit 10B [K03064]
PSMC3 (116229148): 26S proteasome regulatory subunit 6A [K03065]
PSME3 (116233587): proteasome activator complex subunit 3 [K06698]
PSME4 (116231858): proteasome activator complex subunit 4 isoform X1 [K06699]
PSMA6 (116229364): proteasome subunit alpha type-6 [K02730; EC 3.4.25.1]
PSMA2 (116232780): proteasome subunit alpha type-2 [K02726; EC 3.4.25.1]
PSMA4 (116244589): proteasome subunit alpha type-4 [K02728; EC 3.4.25.1]
PSMA7 (116227099): proteasome subunit alpha type-7 [K02731; EC 3.4.25.1]
PSMA5 (116238749): proteasome subunit alpha type-5 [K02729; EC 3.4.25.1]
PSMA1 (116242989): proteasome subunit alpha type-1 [K02725; EC 3.4.25.1]
PSMA3 (116236632): proteasome subunit alpha type-3 [K02727; EC 3.4.25.1]
PSMB7 (116234384): proteasome subunit beta type-7 [K02739; EC 3.4.25.1]
PSMB3 (116233689): proteasome subunit beta type-3 [K02735; EC 3.4.25.1]
PSMB2 (116230000): proteasome subunit beta type-2 [K02734; EC 3.4.25.1]
116241079: proteasome subunit beta type-5-like [K02737; EC 3.4.25.1]
PSMB1 (116242662): proteasome subunit beta type-1 [K02732; EC 3.4.25.1]
PSMB4 (116238442): proteasome subunit beta type-4 [K02736; EC 3.4.25.1]
IFNG (116226684): interferon gamma [K04687]
PSMF1 (116226272): proteasome inhibitor PI31 subunit isoform X1 [K06700]
POMP (116244161): proteasome maturation protein [K11599]

Name of this pathway: Proteasome - Phasianus colchicus (Ring-necked pheasant)
KEGG pathway pcoc03050
Class: Genetic Information Processing > Folding, sorting and degradation
